Pathway: Proteasome - Gadus morhua (Atlantic cod)
KEGG pathway gmh03050
Organism: Gadus morhua (Atlantic cod) (Eukaryotes > Animals > Fishes > other Teleostei)
Genes are placed on KEGG's reference pathway by orthology. The organism may not use every step.
Class: Genetic Information Processing > Folding, sorting and degradation

Genes
  psma1 (115551443): (RefSeq) proteasome subunit alpha type-1 [K02725; EC 3.4.25.1]
  psma2a (115554678): (RefSeq) proteasome subunit alpha type-2 [K02726; EC 3.4.25.1]
  psma3 (115544413): (RefSeq) proteasome subunit alpha type-3 [K02727; EC 3.4.25.1]
  psma4 (115550543): (RefSeq) proteasome subunit alpha type-4 [K02728; EC 3.4.25.1]
  psma5 (115557559): (RefSeq) proteasome subunit alpha type-5 [K02729; EC 3.4.25.1]
  psma6b (115534371): (RefSeq) proteasome subunit alpha type-6 [K02730; EC 3.4.25.1]
  psma6l (115561476): proteasome subunit alpha type-6-like [K02730; EC 3.4.25.1]
  psma8 (115548191): (RefSeq) proteasome subunit alpha-type 8 [K02731; EC 3.4.25.1]
  psmb1 (115558396): (RefSeq) proteasome subunit beta type-1 [K02732; EC 3.4.25.1]
  psmb2 (115535840): (RefSeq) proteasome subunit beta type-2 [K02734; EC 3.4.25.1]
  psmb3 (115540554): (RefSeq) proteasome subunit beta type-3 [K02735; EC 3.4.25.1]
  psmb4 (115535468): (RefSeq) proteasome subunit beta type-4 [K02736; EC 3.4.25.1]
  psmb5 (115548894): (RefSeq) proteasome subunit beta type-5 [K02737; EC 3.4.25.1]
  psmb6 (115529062): (RefSeq) proteasome subunit beta type-6 [K02738; EC 3.4.25.1]
  psmb12 (115535297): proteasome subunit beta type-6-B like protein-like [K02738; EC 3.4.25.1]
  psmb13a (115535287): proteasome subunit beta type-7-like isoform X1 [K02739; EC 3.4.25.1]
  psmb10 (115541588): proteasome subunit beta type-7-like [K02739; EC 3.4.25.1]
  psmb7 (115542235): (RefSeq) proteasome subunit beta type-7 [K02739; EC 3.4.25.1]
  psmb8a (115535292): (RefSeq) proteasome subunit beta type-8 [K02740; EC 3.4.25.1]
  psmb9a (115535296): proteasome subunit beta type-9-like isoform X1 [K02741; EC 3.4.25.1]
  psmd2 (115560882): 26S proteasome regulatory subunit N1 [K03028]
  psmd14 (115558531): (RefSeq) 26S proteasome non-ATPase regulatory subunit 14 [K03030]
  psmd8 (115560810): 26S proteasome regulatory subunit N12 [K03031]
  psmd1 (115555436): 26S proteasome regulatory subunit N2 [K03032]
  psmd3 (115558765): 26S proteasome regulatory subunit N3 [K03033]
  psmd12 (115540750): 26S proteasome regulatory subunit N5 [K03035]
  115538937: 26S proteasome non-ATPase regulatory subunit 11B [K03036]
  psmd6 (115557877): 26S proteasome regulatory subunit N7 [K03037]
  psmd7 (115551366): 26S proteasome regulatory subunit N8 [K03038]
  psmd13 (115558197): 26S proteasome regulatory subunit N9 [K03039]
  psmc2 (115541926): 26S proteasome regulatory subunit T1 [K03061]
  psmc1b (115534510): 26S proteasome regulatory subunit T2 [K03062]
  psmc4 (115554161): 26S proteasome regulatory subunit T3 [K03063]
  psmc6 (115534468): 26S proteasome regulatory subunit T4 [K03064]
  115542193: 26S proteasome regulatory subunit 6A-B isoform X1 [K03065]
  115558389: 26S proteasome regulatory subunit 6A-B-like [K03065]
  psmc5 (115531473): 26S proteasome regulatory subunit T6 [K03066]
  psmd9 (115557205): 26S proteasome regulatory subunit N4 [K06693]
  psme1 (115537358): proteasome activator subunit 1 (PA28 alpha) [K06696]
  psme3 (115530767): proteasome activator subunit 3 (PA28 gamma) [K06698]
  115559494: proteasome activator subunit 3 (PA28 gamma) [K06698]
  115531304: proteasome activator subunit 4 [K06699]
  psme4a (115559592): proteasome activator subunit 4 [K06699]
  psmf1 (115556724): proteasome inhibitor subunit 1 (PI31) [K06700]
  sem1 (115535933): (RefSeq) 26S proteasome complex subunit SEM1 [K10881]
  psmb11b (115555881): 20S proteasome subunit beta 11 [K11598; EC 3.4.25.1]
  pomp (115537001): proteasome maturation protein [K11599]
